Siroheme biosynthesis in Paenibacillus silvestris

Class: Porphyrin-containing compound metabolism. Proteins placed by automatic annotation (unreviewed entries).

Sub-pathway: sirohydrochlorin from precorrin-2
Step 1 of 1: precorrin-2 dehydrogenase (EC 1.3.1.76). Genes: GQF01_27870 (A0A6L8V6Q0)
  precorrin-2 + NAD(+) = sirohydrochlorin + NADH + 2 H(+) [RHEA:15613]
